Lanosterol biosynthesis in Endocarpon pusillum

Class: Terpene metabolism. Proteins placed by automatic annotation (unreviewed entries).

Sub-pathway: lanosterol from farnesyl diphosphate
Step 1 of 3: squalene synthase (EC 2.5.1.21). Genes: ERG6_3 (GJ744_007564, A0A8H7AII6)
  2 (2E,6E)-farnesyl diphosphate + NADPH + H(+) = squalene + 2 diphosphate + NADP(+) [RHEA:32295]
  2 (2E,6E)-farnesyl diphosphate + NADH + H(+) = squalene + 2 diphosphate + NAD(+) [RHEA:32299]
